1-deoxy-D-xylulose 5-phosphate biosynthesis in Propioniciclava tarda

Class: Metabolic intermediate biosynthesis. Proteins placed by automatic annotation (unreviewed entries).

Sub-pathway: 1-deoxy-D-xylulose 5-phosphate from D-glyceraldehyde 3-phosphate and pyruvate
Step 1 of 1: 1-deoxy-D-xylulose-5-phosphate synthase (EC 2.2.1.7). Genes: dxs (ET996_03265, A0A4Q9KQ29)
  D-glyceraldehyde 3-phosphate + pyruvate + H(+) = 1-deoxy-D-xylulose 5-phosphate + CO2 [RHEA:12605]
